Pseudoduganella flava DSM 26639

Carbohydrate-active enzymes of this genome, by CAZy family (locus or protein name [GenBank protein]).
Taxonomy ID: 871742
Lineage: cellular organisms; Bacteria; Pseudomonadati; Pseudomonadota; Betaproteobacteria; Burkholderiales; Oxalobacteraceae; Telluria group; Pseudoduganella
Glycoside Hydrolases (GH) in 123 proteins; GlycosylTransferases (GT) in 56 proteins; Polysaccharide Lyases (PL) in 15 proteins; Carbohydrate Esterases (CE) in 13 proteins; Carbohydrate-Binding Modules (CBM) in 21 proteins

GH1
  GO485_13660 [QGZ39996.1]
  GO485_10200 [QGZ39381.1]
  GO485_29615 [QGZ43390.1]
  GO485_19460 (fragment) [QGZ43189.1]
  GO485_28820 [QGZ42644.1]
  GO485_25360 [QGZ42044.1]
  GO485_23370 [QGZ41705.1]
GH2
  GO485_28695 [QGZ42623.1]
  GO485_21645 [QGZ41407.1]
  GO485_13325 [QGZ39937.1]
  GO485_27400 [QGZ42391.1]
  GO485_28645 [QGZ42614.1]
  GO485_07215 [QGZ38859.1]
  GO485_02695 [QGZ38063.1]
  GO485_02840 [QGZ38087.1]
  GO485_01695 [QGZ37886.1]
GH3
  GO485_23475 [QGZ41724.1]
  GO485_13650 [QGZ39994.1]
  GO485_13320 [QGZ43092.1]
  GO485_02455 (NagZ) [QGZ42891.1]
  GO485_28755 [QGZ42633.1]
  GO485_05890 [QGZ38631.1]
  GO485_05755 [QGZ38606.1]
  GO485_07230 [QGZ38861.1]
GH5
  GO485_13665 [QGZ39997.1]
  GO485_07225 [QGZ42976.1]
  GO485_03700 [QGZ38241.1]
GH9
  GO485_21680 [QGZ41413.1]
GH10
  GO485_23555 [QGZ41736.1]
GH13
  GO485_10475 [QGZ39429.1]
  GO485_10505 [QGZ39435.1]
  GO485_10430 [QGZ39422.1]
  GO485_27215 [QGZ42357.1]
  GO485_21145 [QGZ41319.1]
GH16
  GO485_15780 [QGZ40369.1]
GH18
  GO485_22955 [QGZ41629.1]
GH18+GH18
  GO485_22875 [QGZ41614.1]
GH19
  GO485_26120 [QGZ42176.1]
  GO485_29265 [QGZ42722.1]
  GO485_26860 [QGZ43338.1]
GH23
  GO485_12050 [QGZ39708.1]
  GO485_17670 [QGZ40712.1]
  GO485_26440 [QGZ43330.1]
  GO485_24825 [QGZ41954.1]
  GO485_16980 [QGZ40586.1]
  GO485_01000 [QGZ37771.1]
GH24
  GO485_04280 [QGZ42925.1]
GH27
  GO485_02800 [QGZ38081.1]
  GO485_07220 [QGZ38860.1]
GH28
  GO485_27510 [QGZ43353.1]
  GO485_11605 [QGZ39628.1]
  GO485_22170 [QGZ41497.1]
  GO485_03440 [QGZ38195.1]
  GO485_05810 [QGZ38616.1]
GH30
  GO485_13675 [QGZ39999.1]
GH31
  GO485_20365 [QGZ41176.1]
  GO485_10490 [QGZ39432.1]
  GO485_05760 [QGZ42954.1]
GH32
  GO485_03895 [QGZ38274.1]
GH33
  GO485_20575 [QGZ41216.1]
GH35
  GO485_16295 [QGZ40461.1]
  GO485_05765 [QGZ38607.1]
GH35+CBM32
  GO485_05730 [QGZ38601.1]
GH36
  GO485_27015 [QGZ42327.1]
GH39
  GO485_06150 [QGZ38676.1]
GH43
  GO485_22120 [QGZ41489.1]
  GO485_22225 [QGZ41505.1]
  GO485_03775 [QGZ42917.1]
  GO485_05435 [QGZ42945.1]
  GO485_02440 [QGZ38017.1]
  GO485_05440 [QGZ38552.1]
  GO485_05480 [QGZ38560.1]
  GO485_05405 [QGZ38548.1]
  GO485_02895 [QGZ38097.1]
  GO485_02400 [QGZ38011.1]
GH43+CBM13
  GO485_15880 [QGZ40387.1]
GH43+CBM91
  GO485_23525 [QGZ41732.1]
  GO485_11980 [QGZ39694.1]
  GO485_22355 [QGZ41524.1]
  GO485_03445 [QGZ42909.1]
  GO485_06155 [QGZ38677.1]
  GO485_05880 [QGZ38630.1]
  GO485_02830 [QGZ38085.1]
GH43+GH35
  GO485_05860 [QGZ38626.1]
GH51
  GO485_05445 [QGZ38553.1]
GH53
  GO485_16310 [QGZ40464.1]
GH55
  GO485_27425 [QGZ42396.1]
GH65
  GO485_17160 [QGZ40616.1]
GH67
  GO485_23560 [QGZ41737.1]
GH73
  GO485_09480 (FlgJ) [QGZ39253.1]
  GO485_04830 [QGZ38442.1]
GH74
  GO485_05780 [QGZ38610.1]
GH92
  GO485_07925 [QGZ38981.1]
GH94
  GO485_23375 [QGZ41706.1]
  GO485_14110 [QGZ40081.1]
GH95
  GO485_02705 [QGZ42895.1]
  GO485_05775 [QGZ38609.1]
GH97
  GO485_05450 [QGZ38554.1]
GH102
  GO485_19725 [QGZ41075.1]
GH103
  GO485_23400 (MltB) [QGZ41711.1]
GH105
  GO485_13335 [QGZ39939.1]
  GO485_22175 [QGZ41498.1]
  GO485_22215 [QGZ43245.1]
  GO485_21750 [QGZ41424.1]
  GO485_05705 [QGZ38597.1]
GH106
  GO485_22165 [QGZ41496.1]
GH115
  GO485_23530 [QGZ43271.1]
  GO485_02720 [QGZ38067.1]
GH144
  GO485_23345 [QGZ43266.1]
GH146
  GO485_05430 [QGZ42944.1]
GH154
  GO485_05700 [QGZ38596.1]
GHnc
  GO485_26005 [QGZ42154.1]
  GO485_03900 [QGZ38275.1]
  GO485_00745 (MltG) [QGZ37730.1]
  GO485_20095 [QGZ41128.1]
GT1
  GO485_19160 [QGZ40980.1]
  GO485_04485 [QGZ38382.1]
  GO485_01635 (fragment) [QGZ37876.1]
GT2
  GO485_14650 [QGZ40164.1]
  GO485_10935 [QGZ39511.1]
  GO485_14710 (fragment) [QGZ40174.1]
  GO485_14695 [QGZ40171.1]
  GO485_27180 [QGZ42350.1]
  GO485_23830 [QGZ41787.1]
  GO485_16950 [QGZ40580.1]
  GO485_11065 [QGZ39533.1]
  GO485_19450 [QGZ41029.1]
  GO485_16945 [QGZ40579.1]
  GO485_17455 [QGZ40673.1]
  GO485_04160 [QGZ38323.1]
  GO485_08270 [QGZ39043.1]
GT2+GT4
  GO485_01240 [QGZ42868.1]
GT4
  GO485_23850 (fragment) [QGZ41790.1]
  GO485_23855 [QGZ41791.1]
  GO485_23860 (fragment) [QGZ41792.1]
  GO485_17070 [QGZ43153.1]
  GO485_11045 [QGZ39529.1]
  GO485_18560 [QGZ40873.1]
  GO485_12690 [QGZ39823.1]
  GO485_26325 [QGZ42210.1]
  GO485_23880 [QGZ41795.1]
  GO485_17060 [QGZ40599.1]
  GO485_28620 [QGZ42609.1]
  GO485_17075 (fragment) [QGZ40601.1]
  GO485_12695 [QGZ43083.1]
  GO485_01230 [QGZ37807.1]
  GO485_01700 [QGZ37887.1]
GT4+GT4
  GO485_11040 [QGZ39528.1]
GT9
  GO485_01125 (fragment) [QGZ42863.1]
  GO485_11755 (WaaC) [QGZ39652.1]
  GO485_10920 (WaaF) [QGZ39508.1]
GT19
  GO485_04190 (LpxB) [QGZ38329.1]
GT20
  GO485_04145 (GgpS) [QGZ42923.1]
GT28
  GO485_20995 (MurG) [QGZ41292.1]
GT41
  GO485_14700 [QGZ40172.1]
GT51
  GO485_18430 [QGZ40849.1]
  GO485_29735 [QGZ42809.1]
  GO485_11890 (MtgA) [QGZ39677.1]
GT83
  GO485_04155 [QGZ38322.1]
GT84+GH189+GH94
  GO485_17980 [QGZ43161.1]
GT104
  GO485_06305 (EarP) [QGZ42958.1]
GT119
  GO485_20090 (RodA) [QGZ41127.1]
  GO485_04940 (RodA) [QGZ38462.1]
  GO485_20990 (FtsW) [QGZ41291.1]
GT121
  GO485_10925 (fragment) [QGZ39509.1]
  GO485_17085 [QGZ40603.1]
  GO485_01245 [QGZ37809.1]
GTnc
  GO485_16880 [QGZ40566.1]
  GO485_17050 [QGZ40597.1]
  GO485_10960 [QGZ39515.1]
PL1
  GO485_03510 [QGZ38207.1]
PL1+CE8
  GO485_03500 [QGZ38205.1]
PL9
  GO485_26975 [QGZ42320.1]
  GO485_28660 [QGZ42617.1]
PL10
  GO485_27520 (PelA) [QGZ43354.1]
  GO485_27190 (PelA) [QGZ42352.1]
PL11
  GO485_29370 [QGZ42742.1]
PL11+CBM35
  GO485_02770 [QGZ38075.1]
PL12
  GO485_23870 (fragment) [QGZ43276.1]
PL15
  GO485_23835 [QGZ43275.1]
PL18
  GO485_03865 [QGZ38268.1]
PL22
  GO485_10820 [QGZ39489.1]
PL34
  GO485_03845 [QGZ38265.1]
PL42
  neuraminidase [QGZ42953.1]
PLnc
  GO485_29330 [QGZ42734.1]
CE2
  GO485_07205 [QGZ38858.1]
CE4
  GO485_27345 [QGZ42380.1]
  GO485_21255 (PuuE) [QGZ41339.1]
CE8
  GO485_11610 [QGZ39629.1]
  GO485_05870 [QGZ38628.1]
CE9
  GO485_23010 (NagA) [QGZ41640.1]
CE11
  GO485_21060 [QGZ41304.1]
CE12
  GO485_22230 [QGZ43246.1]
  GO485_26640 [QGZ42266.1]
  GO485_11615 [QGZ39630.1]
CE12+CE12
  GO485_22210 [QGZ41503.1]
CE20
  GO485_28650 [QGZ42615.1]
CBM5+GH18
  GO485_27580 [QGZ42423.1]
  GO485_27590 [QGZ42425.1]
CBM13
  GO485_03940 [QGZ38283.1]
CBM32
  GO485_23365 [QGZ41704.1]
CBM32+CBM32
  GO485_00880 [QGZ42857.1]
CBM41+CBM48+GH13
  GO485_03535 (PulA) [QGZ38212.1]
CBM48+GH13
  GO485_10470 [QGZ39428.1]
CBM50
  GO485_20210 [QGZ41147.1]
  GO485_07815 [QGZ38960.1]
CBM50+GH24
  GO485_01800 [QGZ37905.1]